MapMan bin: Protein translocation > nucleus
Species: Acer truncatum
Database: MapMan bin assignment (PLAZA 5.0)
Identifier: 23.5
Parent bin: Protein translocation
Child terms with annotated genes: Protein translocation > nucleus > nucleocytoplasmic transport (64)

Protein translocation > nucleus > nucleocytoplasmic transport (64):
Atru.chr1.1149, Atru.chr1.1516, Atru.chr1.17, Atru.chr1.3248, Atru.chr1.3498, Atru.chr1.3999, Atru.chr10.2155, Atru.chr10.2391, Atru.chr10.860_Atru.chr10.861, Atru.chr11.1221, Atru.chr11.1438, Atru.chr11.1468, Atru.chr11.2304, Atru.chr11.2342, Atru.chr11.925, Atru.chr12.1091, Atru.chr12.1194, Atru.chr12.1982, Atru.chr12.2249, Atru.chr12.24, Atru.chr12.2422, Atru.chr13.222, Atru.chr2.1505, Atru.chr2.266, Atru.chr2.639,
Atru.chr2.952, Atru.chr2.977, Atru.chr3.1801, Atru.chr3.2057, Atru.chr3.2075, Atru.chr3.4172, Atru.chr4.2519, Atru.chr4.2950, Atru.chr4.3061, Atru.chr4.3122, Atru.chr4.372, Atru.chr4.373, Atru.chr5.1062, Atru.chr5.1438, Atru.chr5.196, Atru.chr5.198, Atru.chr5.201, Atru.chr5.3440, Atru.chr6.1560, Atru.chr6.17, Atru.chr6.2399, Atru.chr6.2747, Atru.chr6.3368, Atru.chr7.1164, Atru.chr7.1238,
Atru.chr7.2086, Atru.chr7.2372, Atru.chr7.298, Atru.chr7.352, Atru.chr8.2277, Atru.chr8.2301, Atru.chr8.2571, Atru.chr9.1263, Atru.chr9.1824, Atru.chr9.1952, Atru.chr9.2024, Atru.chr9.2034, Atru.chr9.2370, Atru.chr9.366
